Pathway: Cyanoamino acid metabolism - Algimonas porphyrae
KEGG pathway apop00460
Organism: Algimonas porphyrae (Prokaryotes > Bacteria > Alphaproteobacteria > Algimonas)
Derived from the reference map by orthology, which does not show that the pathway is active here.
Only part of this genome's gene assignments is listed here.
Class: Metabolism > Metabolism of other amino acids

## Reactions
  L-Asparagine => L-Aspartate. L-Asparagine + H2O <=> L-Aspartate + Ammonia (R00485, EC 3.5.1.1). Catalysed by L-asparaginase / beta-aspartyl-peptidase: AB6B39_05385, AB6B39_05840.
  Dhurrin => (S)-4-Hydroxymandelonitrile. Dhurrin + H2O <=> (S)-4-Hydroxymandelonitrile + beta-D-Glucose (R10035, EC 3.2.1.21). Catalysed by beta-glucosidase: AB6B39_05135.
  Glycine <=> L-Serine. 5,10-Methylenetetrahydrofolate + Glycine + H2O <=> Tetrahydrofolate + L-Serine (R00945, EC 2.1.2.1). Catalysed by glycine hydroxymethyltransferase: glyA (AB6B39_09150).
  Prunasin => Mandelonitrile. Prunasin + H2O <=> Mandelonitrile + D-Glucose (R02558, EC 3.2.1.21). Catalysed by beta-glucosidase: AB6B39_05135.
  Amygdalin => Prunasin. Prunasin + D-Glucose <=> Amygdalin + H2O (R02985, EC 3.2.1.21). Catalysed by beta-glucosidase: AB6B39_05135.
  Lotaustralin => (2R)-2-Hydroxy-2-methylbutanenitrile. Lotaustralin + H2O <=> (2R)-2-Hydroxy-2-methylbutanenitrile + beta-D-Glucose (R10039, EC 3.2.1.21). Catalysed by beta-glucosidase: AB6B39_05135.
  Linamarin => Acetone cyanohydrin. Linamarin + H2O <=> Acetone cyanohydrin + beta-D-Glucose (R10040, EC 3.2.1.21). Catalysed by beta-glucosidase: AB6B39_05135.
